Glycolysis in Streptomyces ipomoeae 91-03

Class: Carbohydrate degradation. Proteins placed by automatic annotation (unreviewed entries).

Sub-pathway: D-glyceraldehyde 3-phosphate and glycerone phosphate from D-glucose
Step 2 of 4: glucose-6-phosphate isomerase (EC 5.3.1.9). Genes: pgi_2 (STRIP9103_02086, L1L6J7), pgi_1 (STRIP9103_08390, L1L838)
  alpha-D-glucose 6-phosphate = beta-D-fructose 6-phosphate [RHEA:11816]
Step 3 of 4: diphosphate--fructose-6-phosphate 1-phosphotransferase (EC 2.7.1.90). Genes: pfp (STRIP9103_02336, L1KM21)
  beta-D-fructose 6-phosphate + diphosphate = beta-D-fructose 1,6-bisphosphate + phosphate + H(+) [RHEA:13613]
Step 3 of 4: 6-phosphofructokinase (EC 2.7.1.11). Genes: pfkA (STRIP9103_01115, L1KY98), pfkA (STRIP9103_06833, L1L429)
  beta-D-fructose 6-phosphate + ATP = beta-D-fructose 1,6-bisphosphate + ADP + H(+) [RHEA:16109]
Step 4 of 4: fructose-bisphosphate aldolase (EC 4.1.2.13). Genes: fbaA (STRIP9103_05316, L1L153)
  beta-D-fructose 1,6-bisphosphate = D-glyceraldehyde 3-phosphate + dihydroxyacetone phosphate [RHEA:14729]

Sub-pathway: D-glyceraldehyde 3-phosphate from glycerone phosphate
Step 1 of 1: triose-phosphate isomerase (EC 5.3.1.1). Genes: tpiA (STRIP9103_02090, L1L5H0)
  D-glyceraldehyde 3-phosphate = dihydroxyacetone phosphate [RHEA:18585]

Sub-pathway: pyruvate from D-glyceraldehyde 3-phosphate
Step 2 of 5: phosphoglycerate kinase (EC 2.7.2.3). Genes: pgk (STRIP9103_02091, L1L693)
  (2R)-3-phosphoglycerate + ATP = (2R)-3-phospho-glyceroyl phosphate + ADP [RHEA:14801]
Step 3 of 5: phosphoglycerate mutase (2,3-diphosphoglycerate-dependent) (EC 5.4.2.11); phosphoglycerate mutase (2,3-diphosphoglycerate-independent) (EC 5.4.2.12). Genes: gpmA (STRIP9103_04323, L1KXS3)
  (2R)-2-phosphoglycerate = (2R)-3-phosphoglycerate [RHEA:15901]
Step 4 of 5: phosphopyruvate hydratase (EC 4.2.1.11). Genes: eno_2 (STRIP9103_00585, L1KLF8), eno_1 (STRIP9103_03760, L1L844)
  (2R)-2-phosphoglycerate = phosphoenolpyruvate + H2O [RHEA:10164]
Step 5 of 5: pyruvate kinase (EC 2.7.1.40). Genes: pyk_1 (STRIP9103_02191, L1KS18), pyk_2 (STRIP9103_06829, L1L3C0)
  pyruvate + ATP = phosphoenolpyruvate + ADP + H(+) [RHEA:18157]
